1,6-anhydro-N-acetylmuramate degradation in Antarcticimicrobium luteum

Class: Amino-sugar metabolism. Proteins placed by automatic annotation (unreviewed entries).

Member: anhydro-N-acetylmuramic acid kinase (EC 2.7.1.170). Genes: anmK (E1832_02270, A0A4R5VG88)
  1,6-anhydro-N-acetyl-beta-muramate + ATP + H2O = N-acetyl-D-muramate 6-phosphate + ADP + H(+) [RHEA:24952]
